UDP-alpha-D-glucuronate biosynthesis in Cutibacterium porci

Class: Nucleotide-sugar biosynthesis. Proteins placed by automatic annotation (unreviewed entries).

Sub-pathway: UDP-alpha-D-glucuronate from UDP-alpha-D-glucose
Step 1 of 1: UDP-glucose 6-dehydrogenase (EC 1.1.1.22). Genes: FYJ43_11880 (A0A7K0J9S4)
  UDP-alpha-D-glucose + 2 NAD(+) + H2O = UDP-alpha-D-glucuronate + 2 NADH + 3 H(+) [RHEA:23596]
